One subsystem of AGORA2 Paenibacillus ihuae GD6, a genome-scale metabolic model of Paenibacillus ihuae GD6, version 2.01: 30 reactions and 34 genes.
Reactions are grouped by the subsystem they have in other AGORA2 strains.

reaction | equation | compartment | EC | gene rule | PMID
6-phospho-beta-glucosidase | H2O + Salicin 6-phosphate → 2-(Hydroxymethyl)phenol + D-Glucose 6-phosphate | cytoplasm | 3.2.1.86 | AQR02_RS26210 or AQR02_RS03595 or AQR02_RS06995 | -
alpha-D-Glucose 6-phosphate ketol-isomerase | D-Glucose 6-phosphate ⇌ beta-D-glucose 6-phosphate | cytoplasm | 5.3.1.9 | AQR02_RS02685 | -
beta-D-Glucose 6-phosphate ketol-isomerase | beta-D-glucose 6-phosphate ⇌ D-Fructose 6-phosphate | cytoplasm | 5.3.1.9 | AQR02_RS02685 | -
Phosphofructokinase | ATP + D-Fructose 6-phosphate → ADP + D-Fructose 1,6-bisphosphate + H+ | cytoplasm | 2.7.1.11 | AQR02_RS07330 | -
Fructose-Bisphosphate Aldolase | D-Fructose 1,6-bisphosphate ⇌ Dihydroxyacetone phosphate + Glyceraldehyde 3-phosphate | cytoplasm | 4.1.2.13 | AQR02_RS30705 or AQR02_RS06590 or AQR02_RS06595 | -
Triose-Phosphate Isomerase | Dihydroxyacetone phosphate ⇌ Glyceraldehyde 3-phosphate | cytoplasm | 5.3.1.1 | AQR02_RS26570 | -
Glyceraldehyde-3-Phosphate Dehydrogenase | Glyceraldehyde 3-phosphate + NAD+ + phosphate ⇌ 3-Phospho-D-glyceroyl phosphate + H+ + NADH | cytoplasm | 1.2.1.12, 1.2.1.59 | AQR02_RS26580 | -
Phosphoglycerate Kinase | 3-Phospho-D-glycerate + ATP ⇌ 3-Phospho-D-glyceroyl phosphate + ADP | cytoplasm | 2.7.2.3 | AQR02_RS26575 | -
Glucose-6-Phosphate Isomerase | D-Glucose 6-phosphate ⇌ D-Fructose 6-phosphate | cytoplasm | 5.3.1.9 | AQR02_RS02685 | -
phosphoglucomutase | beta D-Glucose 1-phosphate ⇌ beta-D-glucose 6-phosphate | cytoplasm | 5.4.2.2 | AQR02_RS05650 | -
Phosphoglucomutase | D-Glucose 1-phosphate ⇌ D-Glucose 6-phosphate | cytoplasm | 5.4.2.2, 5.4.2.5, 5.4.2.8 | - | -
Salicin 6 phosphate glucohydrolase | H2O + Salicin 6-phosphate → 2-(Hydroxymethyl)phenol + beta-D-glucose 6-phosphate | cytoplasm | 3.2.1.86 | AQR02_RS06995 or AQR02_RS03595 or AQR02_RS26210 | -
Arbutin 6-phosphate glucohydrolase | Arbutin 6-phosphate + H2O → D-Glucose 6-phosphate + Hydroquinone | cytoplasm | 3.2.1.86 | AQR02_RS03595 or AQR02_RS26210 or AQR02_RS06995 | -
Arbutin 6-phosphate glucohydrolase | Arbutin 6-phosphate + H2O → beta-D-glucose 6-phosphate + Hydroquinone | cytoplasm | 3.2.1.86 | AQR02_RS26210 or AQR02_RS03595 or AQR02_RS06995 | -
alcohol dehydrogenase (ethanol) | Ethanol + NAD+ ⇌ Acetaldehyde + H+ + NADH | cytoplasm | 1.1.1.1, 1.1.1.71 | AQR02_RS02875 or AQR02_RS17170 or AQR02_RS13540 | -
Aldehyde Dehydrogenase (Acetaldehyde, NAD) | Acetaldehyde + H2O + NAD+ → Acetate + 2 H+ + NADH | cytoplasm | 1.2.1.3, 1.2.1.5 | AQR02_RS21155 | -
Acetyl Coenzyme A Synthetase | Acetate + ATP + CoA → Acetyl-CoA + AMP + Diphosphate | cytoplasm | 6.2.1.1 | AQR02_RS08565 | -
pyruvate dehydrogenase (dihydrolipoamide) reversible | S-Acetyldihydrolipoamide + CoA ⇌ Acetyl-CoA + dihydrolipoamide | cytoplasm | 2.3.1.12 | AQR02_RS13055 | -
pyruvate dehydrogenase (dihydrolipoamide dehydrogenase) | dihydrolipoamide + NAD+ → H+ + lipoamide + NADH | cytoplasm | 1.8.1.4 | AQR02_RS13050 | -
6-phospho-beta-glucosidase | 6-Phospho-beta-D-glucosyl-(1,4)-D-glucose + H2O → D-Glucose 6-phosphate + D-glucose | cytoplasm | 3.2.1.86 | AQR02_RS03595 or AQR02_RS26210 or AQR02_RS06995 | -
Hexokinase (D-Glucose:ATP) | ATP + D-glucose → ADP + D-Glucose 6-phosphate + H+ | cytoplasm | 2.7.1.1, 2.7.1.2 | AQR02_RS04280 or AQR02_RS10000 or AQR02_RS26640 | -
Enolase | D-Glycerate 2-phosphate ⇌ H2O + Phosphoenolpyruvate | cytoplasm | 4.2.1.11 | AQR02_RS26560 | -
Pyruvate Kinase | ADP + H+ + Phosphoenolpyruvate → ATP + Pyruvate | cytoplasm | 2.7.1.40 | AQR02_RS06355 or AQR02_RS13790 | -
L-Lactate Dehydrogenase | L-lactate + NAD+ ⇌ H+ + NADH + Pyruvate | cytoplasm | 1.1.1.27 | AQR02_RS12710 or AQR02_RS25385 | -
fructose-1-phosphate kinase | ATP + D-Fructose 1-phosphate → ADP + D-Fructose 1,6-bisphosphate + H+ | cytoplasm | 2.7.1.56 | unknown gene and AQR02_RS17360 | -
glucose-1-phosphate adenylyltransferase | ATP + D-Glucose 1-phosphate + H+ → ADP alpha-D-glucoside(2-) + Diphosphate | cytoplasm | 2.7.7.27 | AQR02_RS24685 and (AQR02_RS12940 or AQR02_RS24690) | -
ATPD-glucose 6-phosphotransferase | ATP + beta D-glucose → ADP + beta-D-glucose 6-phosphate + H+ | cytoplasm | 2.7.1.1 | AQR02_RS26640 or AQR02_RS10000 or AQR02_RS04280 | -
Phosphofructokinase | ATP + D-Tagatose 6-phosphate → ADP + H+ + D-Tagatose 1,6-biphosphate | cytoplasm | 2.7.1.11 | (AQR02_RS17360 and unknown gene) or AQR02_RS07330 | -
Phosphoglycerate Mutase | D-Glycerate 2-phosphate ⇌ 3-Phospho-D-glycerate | cytoplasm | 5.4.2.1, 5.4.2.11, 5.4.2.12 | AQR02_RS25225 or AQR02_RS16090 or AQR02_RS26565 | -
D-Glyceraldehyde:NAD+ Oxidoreductase Ec:1.2.1.3 | D-Glyceraldehyde + H2O + NAD+ ⇌ D-glycerate + 2 H+ + NADH | cytoplasm | 1.2.1.3 | AQR02_RS21155 | -

Genes: AQR02_RS26210, AQR02_RS03595, AQR02_RS06995, AQR02_RS08565, AQR02_RS02875, AQR02_RS17170, AQR02_RS13540, AQR02_RS21155, AQR02_RS26560, AQR02_RS30705, AQR02_RS06590, AQR02_RS06595, AQR02_RS17360, AQR02_RS02685, AQR02_RS26580, AQR02_RS24685, AQR02_RS12940, AQR02_RS24690, AQR02_RS04280, AQR02_RS10000, AQR02_RS26640, AQR02_RS12710, AQR02_RS25385, AQR02_RS13055, AQR02_RS13050, AQR02_RS07330, AQR02_RS26575, AQR02_RS25225, AQR02_RS16090, AQR02_RS26565, AQR02_RS05650, AQR02_RS06355, AQR02_RS13790, AQR02_RS26570

Subsystem: Glycolysis/gluconeogenesis